Glycerol degradation via glycerol kinase pathway in Melghirimyces algeriensis

Class: Polyol metabolism. Proteins placed by automatic annotation (unreviewed entries).

Sub-pathway: sn-glycerol 3-phosphate from glycerol
Step 1 of 1: glycerol kinase (EC 2.7.1.30). Genes: glpK (SAMN06264849_102143, A0A521BK01)
  glycerol + ATP = sn-glycerol 3-phosphate + ADP + H(+) [RHEA:21644]

Sub-pathway: glycerone phosphate from sn-glycerol 3-phosphate (anaerobic route)
Step 1 of 1: glycerol-3-phosphate dehydrogenase (EC 1.1.5.3). Genes: SAMN06264849_102141 (A0A521BJ30)
  a quinone + sn-glycerol 3-phosphate = dihydroxyacetone phosphate + a quinol [RHEA:18977]
